MapMan bin: Protein translocation > mitochondrion > outer mitochondrion membrane TOM translocation system > component OM64
Species: Oryza sativa Kitaake
Database: MapMan bin assignment (PLAZA 5.0)
Identifier: 23.2.1.7
Parent bin: Protein translocation > mitochondrion > outer mitochondrion membrane TOM translocation system

Genes assigned to this bin (1):
- OsKitaake02g338100
